Organism: Lactuca sativa
Source: MapMan bin assignment (PLAZA 5.0)

Sensor (6):
Lsat_1_v5_gn_2_38321, Lsat_1_v5_gn_3_113400, Lsat_1_v5_gn_4_67060, Lsat_1_v5_gn_5_65521, Lsat_1_v5_gn_8_83800, Lsat_1_v5_gn_9_29281

Sensor (79):
Lsat_1_v5_gn_0_21020, Lsat_1_v5_gn_1_10461, Lsat_1_v5_gn_1_14080, Lsat_1_v5_gn_1_15680, Lsat_1_v5_gn_1_56760, Lsat_1_v5_gn_1_58540, Lsat_1_v5_gn_1_73080, Lsat_1_v5_gn_1_78600, Lsat_1_v5_gn_2_102040, Lsat_1_v5_gn_2_106341, Lsat_1_v5_gn_2_129361, Lsat_1_v5_gn_2_32020, Lsat_1_v5_gn_2_38321, Lsat_1_v5_gn_2_41521, Lsat_1_v5_gn_2_79940, Lsat_1_v5_gn_2_84220, Lsat_1_v5_gn_2_87480, Lsat_1_v5_gn_3_110400, Lsat_1_v5_gn_3_111580, Lsat_1_v5_gn_3_113400, Lsat_1_v5_gn_3_114940, Lsat_1_v5_gn_3_19641, Lsat_1_v5_gn_3_50560, Lsat_1_v5_gn_3_53361, Lsat_1_v5_gn_3_53980,
Lsat_1_v5_gn_3_60220, Lsat_1_v5_gn_3_81860, Lsat_1_v5_gn_3_99041, Lsat_1_v5_gn_4_107261, Lsat_1_v5_gn_4_109401, Lsat_1_v5_gn_4_111760, Lsat_1_v5_gn_4_12520, Lsat_1_v5_gn_4_156660, Lsat_1_v5_gn_4_156941, Lsat_1_v5_gn_4_15740, Lsat_1_v5_gn_4_175540, Lsat_1_v5_gn_4_185301, Lsat_1_v5_gn_4_38941, Lsat_1_v5_gn_4_51340, Lsat_1_v5_gn_4_67060, Lsat_1_v5_gn_5_112780, Lsat_1_v5_gn_5_149341, Lsat_1_v5_gn_5_153780, Lsat_1_v5_gn_5_159601, Lsat_1_v5_gn_5_159920, Lsat_1_v5_gn_5_160840, Lsat_1_v5_gn_5_176681, Lsat_1_v5_gn_5_24140, Lsat_1_v5_gn_5_3921, Lsat_1_v5_gn_5_65521,
Lsat_1_v5_gn_5_91960, Lsat_1_v5_gn_6_34661, Lsat_1_v5_gn_6_38861, Lsat_1_v5_gn_6_60341, Lsat_1_v5_gn_6_9921, Lsat_1_v5_gn_7_110021, Lsat_1_v5_gn_7_116180, Lsat_1_v5_gn_7_16021, Lsat_1_v5_gn_8_101300, Lsat_1_v5_gn_8_108500, Lsat_1_v5_gn_8_120901, Lsat_1_v5_gn_8_148500, Lsat_1_v5_gn_8_148521, Lsat_1_v5_gn_8_148641, Lsat_1_v5_gn_8_25621, Lsat_1_v5_gn_8_29361, Lsat_1_v5_gn_8_37940, Lsat_1_v5_gn_8_41821, Lsat_1_v5_gn_8_46221, Lsat_1_v5_gn_8_83800, Lsat_1_v5_gn_8_9421, Lsat_1_v5_gn_9_1180, Lsat_1_v5_gn_9_16500, Lsat_1_v5_gn_9_29281, Lsat_1_v5_gn_9_29960,
Lsat_1_v5_gn_9_34801, Lsat_1_v5_gn_9_39941, Lsat_1_v5_gn_9_7881, Lsat_1_v5_gn_9_94340

SnRK2-interacting sensor activities (7):
Lsat_1_v5_gn_8_151781, Lsat_1_v5_gn_7_33641, Lsat_1_v5_gn_5_114921, Lsat_1_v5_gn_1_56441, Lsat_1_v5_gn_8_126780, Lsat_1_v5_gn_4_42441, Lsat_1_v5_gn_7_94500

Sensor and kinase (33):
Lsat_1_v5_gn_0_21020 Lsat_1_v5_gn_1_10461 Lsat_1_v5_gn_1_56760 Lsat_1_v5_gn_1_58540 Lsat_1_v5_gn_1_78600 Lsat_1_v5_gn_2_101780 Lsat_1_v5_gn_2_102040 Lsat_1_v5_gn_2_106341 Lsat_1_v5_gn_2_32020 Lsat_1_v5_gn_2_51220 Lsat_1_v5_gn_3_110400 Lsat_1_v5_gn_3_113201 Lsat_1_v5_gn_3_114940 Lsat_1_v5_gn_3_48441 Lsat_1_v5_gn_3_72700 Lsat_1_v5_gn_4_107261 Lsat_1_v5_gn_4_144881 Lsat_1_v5_gn_4_71301 Lsat_1_v5_gn_5_149341 Lsat_1_v5_gn_5_162241 Lsat_1_v5_gn_5_3921 Lsat_1_v5_gn_6_27140 Lsat_1_v5_gn_6_34661 Lsat_1_v5_gn_6_9921 Lsat_1_v5_gn_7_110021
Lsat_1_v5_gn_7_16021 Lsat_1_v5_gn_8_101300 Lsat_1_v5_gn_8_120901 Lsat_1_v5_gn_8_29361 Lsat_1_v5_gn_8_79700 Lsat_1_v5_gn_9_28600 Lsat_1_v5_gn_9_34801 Lsat_1_v5_gn_9_94340

Sensor and kinase (1):
Lsat_1_v5_gn_8_117641

CBL-CIPK sensor and kinase complex (39):
Lsat_1_v5_gn_0_22080, Lsat_1_v5_gn_1_111141, Lsat_1_v5_gn_1_111681, Lsat_1_v5_gn_1_31101, Lsat_1_v5_gn_1_39941, Lsat_1_v5_gn_2_38080, Lsat_1_v5_gn_3_11141, Lsat_1_v5_gn_3_124841, Lsat_1_v5_gn_3_15500, Lsat_1_v5_gn_4_31741, Lsat_1_v5_gn_4_48640, Lsat_1_v5_gn_4_48881, Lsat_1_v5_gn_4_87261, Lsat_1_v5_gn_4_95321, Lsat_1_v5_gn_5_148080, Lsat_1_v5_gn_5_148120, Lsat_1_v5_gn_5_148140, Lsat_1_v5_gn_5_148181, Lsat_1_v5_gn_5_175160, Lsat_1_v5_gn_5_175241, Lsat_1_v5_gn_5_48761, Lsat_1_v5_gn_5_91581, Lsat_1_v5_gn_6_118141, Lsat_1_v5_gn_6_75661, Lsat_1_v5_gn_6_94740,
Lsat_1_v5_gn_7_1101, Lsat_1_v5_gn_7_114881, Lsat_1_v5_gn_7_25160, Lsat_1_v5_gn_7_25181, Lsat_1_v5_gn_7_27541, Lsat_1_v5_gn_7_45060, Lsat_1_v5_gn_7_48481, Lsat_1_v5_gn_8_107500, Lsat_1_v5_gn_8_5161, Lsat_1_v5_gn_8_58460, Lsat_1_v5_gn_8_61661, Lsat_1_v5_gn_9_14220, Lsat_1_v5_gn_9_14241, Lsat_1_v5_gn_9_59260

MapMan bin: Multi-process regulation > calcium-dependent signalling
Identifier: 27.7
Parent bin: Multi-process regulation
Child terms with annotated genes: Multi-process regulation > calcium-dependent signalling > calcium sensor (CaM) (6); Multi-process regulation > calcium-dependent signalling > calcium sensor (CML) (79); Multi-process regulation > calcium-dependent signalling > SnRK2-interacting calcium sensor activities (7); Multi-process regulation > calcium-dependent signalling > calcium sensor and kinase (CPK) (33); Multi-process regulation > calcium-dependent signalling > calcium sensor and kinase (CCaMK) (1); Multi-process regulation > calcium-dependent signalling > CBL-CIPK calcium sensor and kinase complex (39)
